One subsystem of AGORA2 Anaerostipes hadrus ERR1022423, a genome-scale metabolic model of Anaerostipes hadrus ERR1022423, version 2.01: 11 reactions and 13 genes.

1. Amylomaltase (maltotriose), EC 2.4.1.25
   Maltose + maltotriose -> D-glucose + Maltotetraose  (cytosol)
   Genes: ERR1022423.contigs.RAST.CDS.2299

2. beta-glucosidase (methyl-alpha-D-glucoside), EC 3.2.1.21
   H2O + alpha-Methyl-D-glucoside <-> D-glucose + methanol  (cytosol)
   Genes: ERR1022423.contigs.RAST.CDS.796 or ERR1022423.contigs.RAST.CDS.1346 or ERR1022423.contigs.RAST.CDS.198

3. beta-glucosidase, EC 3.2.1.21
   H2O + beta-Methylglucoside <-> D-glucose + methanol  (cytosol)
   Genes: ERR1022423.contigs.RAST.CDS.796 or ERR1022423.contigs.RAST.CDS.1346 or ERR1022423.contigs.RAST.CDS.198

4. Amylomaltase (maltotetraose), EC 2.4.1.25
   Maltose + Maltotetraose -> D-glucose + maltopentaose  (cytosol)
   Genes: ERR1022423.contigs.RAST.CDS.2299

5. Amylomaltase (maltopentaose), EC 2.4.1.25
   Maltose + maltopentaose -> D-glucose + Maltohexaose  (cytosol)
   Genes: ERR1022423.contigs.RAST.CDS.2299

6. Amylomaltase (maltohexaose), EC 2.4.1.25
   Maltose + Maltohexaose -> D-glucose + maltoheptaose  (cytosol)
   Genes: ERR1022423.contigs.RAST.CDS.2299

7. 1,4-beta-D-Glucan glucohydrolase, EC 3.2.1.21
   cellobiose + H2O -> 2 D-glucose  (cytosol)
   Genes: ERR1022423.contigs.RAST.CDS.796 or ERR1022423.contigs.RAST.CDS.198 or ERR1022423.contigs.RAST.CDS.1346

8. beta-fructofuranosidase, EC 3.2.1.26
   H2O + Sucrose 6-phosphate -> D-Fructose + D-Glucose 6-phosphate  (cytosol)
   Genes: ERR1022423.contigs.RAST.CDS.2753 or ERR1022423.contigs.RAST.CDS.1772 or ERR1022423.contigs.RAST.CDS.1023

9. glycogen synthase (ADPGlc), EC 2.4.1.21
   ADP alpha-D-glucoside(2-) -> ADP + Glycogen + H+  (cytosol)
   Genes: ERR1022423.contigs.RAST.CDS.453 or ERR1022423.contigs.RAST.CDS.2710

10. glycogen phosphorylase
   Glycogen + phosphate -> D-Glucose 1-phosphate  (cytosol)
   Genes: ERR1022423.contigs.RAST.CDS.572 or ERR1022423.contigs.RAST.CDS.2711

11. maltose O-acetyltransferase, EC 2.3.1.79
   Acetyl-CoA + Maltose <-> Acetyl-maltose + CoA  (cytosol)
   Genes: ERR1022423.contigs.RAST.CDS.1001 or ERR1022423.contigs.RAST.CDS.1215

Subsystem: Starch and sucrose metabolism